Oxidative Phosphorylation in Nocardia mexicana NBRC 108244
Subsystem of EMBL GEMs Nocardia mexicana NBRC 108244, a genome-scale metabolic model of Nocardia mexicana NBRC 108244. It holds 21 reactions and 43 genes.
The model file names no subsystems; reactions are grouped by the subsystem or pathway that their identifiers have in BiGG, VMH, KEGG or MetaCyc, so a group may be only a fragment of its pathway.

1. Cytochrome oxidase bd (ubiquinol-8: 2 protons)
   2 H+ [cytosol] + 0.5 O2 [cytosol] + Ubiquinol-8 [cytosol] => H2O [cytosol] + Ubiquinone-8 [cytosol] + 2 H+ [extracellular space]
   Genes: WP_068026397.1 and WP_068026429.1 and WP_068026432.1 and WP_084520128.1

2. Glucose dehydrogenase (ubiquinone-8 as acceptor) (periplasm)
   Ubiquinone-8 [cytosol] + D-Glucose [periplasm] + H2O [periplasm] => Ubiquinol-8 [cytosol] + D-Gluconate [periplasm] + H+ [periplasm]
   Genes: WP_068031086.1

3. L-Lactate dehydrogenase (ubiquinone), EC 1.1.2.3
   L-Lactate + Ubiquinone-8 => Pyruvate + Ubiquinol-8  (cytosol)
   Genes: WP_068021663.1 or WP_068022752.1 or WP_068032342.1

4. Pyruvate oxidase
   H2O + Pyruvate + Ubiquinone-8 => Acetate + CO2 + Ubiquinol-8  (cytosol)
   Genes: WP_068019632.1

5. NADH dehydrogenase (ubiquinone-8 )
   H+ + NADH + Ubiquinone-8 => NAD+ + Ubiquinol-8  (cytosol)
   Genes: WP_068014090.1 or WP_068028405.1 or WP_068032895.1 or WP_084520034.1

6. NADH dehydrogenase (demethylmenaquinone-8 & 0 protons)
   2-Demethylmenaquinone 8 + H+ + NADH => 2-Demethylmenaquinol 8 + NAD+  (cytosol)
   Genes: WP_068014090.1 or WP_068028405.1 or WP_068032895.1 or WP_084520034.1

7. NADPH Quinone Reductase (Ubiquinone-8)
   H+ + NADPH + Ubiquinone-8 => NADP+ + Ubiquinol-8  (cytosol)
   Genes: WP_068015931.1 or WP_068032629.1 or WP_084519832.1

8. NADPH Quinone Reductase (2-Demethylmenaquinone-8)
   2-Demethylmenaquinone 8 + H+ + NADPH => 2-Demethylmenaquinol 8 + NADP+  (cytosol)
   Genes: WP_084519832.1

9. NAD transhydrogenase, EC 1.6.1.3
   NAD+ + NADPH => NADH + NADP+  (cytosol)
   Genes: WP_068025846.1 or (WP_068014389.1 and WP_068014391.1 and WP_068014393.1)

10. Nitrate reductase (Ubiquinol-8)
   2 H+ [cytosol] + Nitrate [cytosol] + Ubiquinol-8 [cytosol] => H2O [cytosol] + Nitrite [cytosol] + Ubiquinone-8 [cytosol] + 2 H+ [extracellular space]
   Genes: WP_068012661.1 and WP_068017100.1 and WP_068023036.1 and WP_084519339.1

11. Nitrite Reductase (NADH), EC 1.7.1.4
   5 H+ + 3 NADH + Nitrite => 2 H2O + 3 NAD+ + Ammonium  (cytosol)
   Genes: WP_068012720.1 and WP_068012722.1 and WP_084520440.1

12. QRr
   H+ + NADPH + Ubiquinone => NADP+ + Ubiquinol  (cytosol)
   Genes: WP_068022750.1

13. Thioredoxin reductase (NADPH), EC 1.8.1.9
   H+ + NADPH + Oxidized thioredoxin => NADP+ + Reduced thioredoxin  (cytosol)
   Genes: WP_068017824.1 or WP_068021036.1 or WP_068021244.1 or WP_068025428.1 or WP_068028931.1 or WP_068030295.1

14. Crotonobetainyl-CoA: carnitine CoA transferase, EC 2.8.3.21
   L-Carnitine + Crotonobetainyl-CoA <=> L-Carnitinyl-CoA + Crotonobetaine  (cytosol)
   Genes: WP_068019323.1

15. Carnityl-CoA dehydratse, EC 4.2.1.149
   L-Carnitinyl-CoA <=> Crotonobetainyl-CoA + H2O  (cytosol)
   Genes: WP_068022973.1

16. CYO1a
   2 H+ [cytosol] + 2 Ferricytochrome c [cytosol] + Ubiquinol [cytosol] => 2 H+ [extracellular space] + 2 Ferrocytochrome c C42H53FeN8O6S2 [cytosol] + Ubiquinone [cytosol]
   Genes: WP_068024672.1 and WP_068024677.1 and WP_084520014.1

17. CYO1b
   0.5 O2 + 2 Ferrocytochrome c C42H53FeN8O6S2 => H2O + 2 Ferricytochrome c  (cytosol)
   Genes: WP_068018580.1 and WP_068021504.1 and WP_068024680.1 and WP_068024925.1

18. L-Lactate dehydrogenase (menaquinone), EC 1.1.2.3
   L-Lactate + Menaquinone 8 => Menaquinol 8 + Pyruvate  (cytosol)
   Genes: WP_068021663.1 or WP_068022752.1 or WP_068032342.1

19. Nitrate reductase (Menaquinol-8)
   2 H+ [cytosol] + Menaquinol 8 [cytosol] + Nitrate [cytosol] => H2O [cytosol] + Menaquinone 8 [cytosol] + Nitrite [cytosol] + 2 H+ [extracellular space]
   Genes: WP_068012661.1 and WP_068017100.1 and WP_068023036.1 and WP_084519339.1

20. NADH dehydrogenase (menaquinone-8 & 0 protons)
   H+ + Menaquinone 8 + NADH => Menaquinol 8 + NAD+  (cytosol)
   Genes: WP_068014090.1 or WP_068028405.1 or WP_068032895.1 or WP_084520034.1

21. NADPH Quinone Reductase (Menaquinone-8)
   H+ + Menaquinone 8 + NADPH => Menaquinol 8 + NADP+  (cytosol)
   Genes: WP_084519832.1